Propanoate metabolism in Oryza sativa subsp. japonica
Subsystem of Path2Models BMID000000142467, a genome-scale metabolic model of Oryza sativa subsp. japonica. It holds 15 reactions and 16 genes.
The model assigns no subsystems; reactions are grouped by the KEGG pathway of their KEGG reaction, so a group may be only a fragment of its pathway. Arrows are two-way because the pipeline did not curate directions.

1. Acetyl-CoA:acetyl-CoA C-acetyltransferase (MNXR341_i), EC 2.3.1.16, 2.3.1.9
   CoA + acetoacetyl-CoA(4-) <=> 2 acetyl-CoA(4-)  (intracellular)
   Genes: Os01t0110400_01 or Os09t0252100_01

2. malonyl-CoA carboxy-lyase (acetyl-CoA-forming) (MNXR3439_i), EC 4.1.1.9
   H(+) + malonyl-CoA(5-) <=> CO(2) + acetyl-CoA(4-)  (intracellular)
   Genes: Os09t0394100_01

3. 3-Oxopropanoate:NAD+ oxidoreductase (decarboxylating, CoA-acetylating) (MNXR3607_i), EC 1.2.1.-, 1.2.1.18, 1.2.1.27
   CoA + 3-oxopropanoate + NAD(+) <=> NADH(2-) + CO(2) + acetyl-CoA(4-)  (intracellular)
   Genes: Os07t0188800_01

4. 3-Oxopropanoate:NADP+ oxidoreductase (decarboxylating, CoA-acetylating) (MNXR5704_i), EC 1.2.1.-, 1.2.1.18
   CO(2) + acetyl-CoA(4-) + NADPH <=> CoA + 3-oxopropanoate + NADP(+)  (intracellular)
   Genes: Os07t0188800_01

5. 3-oxopropanoate:NADP+ oxidoreductase (CoA-malonylating) (MNXR8994_i), EC 1.2.1.-, 1.2.1.18, 1.2.1.75
   H(+) + malonyl-CoA(5-) + NADPH <=> CoA + 3-oxopropanoate + NADP(+)  (intracellular)
   Genes: Os07t0188800_01

6. (S)-Methylmalonate semialdehyde:NAD+ oxidoreductase (CoA-propanoylating) (MNXR3609_i), EC 1.2.1.27
   CoA + NAD(+) + (S)-methylmalonate semialdehyde <=> NADH(2-) + CO(2) + propionyl-CoA(4-)  (intracellular)
   Genes: Os07t0188800_01

7. 3-Oxopropanoate:NAD+ oxidoreductase (decarboxylating, CoA-acetylating) (MNXR15324_i), EC 1.2.1.18
   H(+) + NADH(2-) + (R)-methylmalonyl-CoA(5-) <=> CoA + NAD(+) + (S)-methylmalonate semialdehyde  (intracellular)
   Genes: Os07t0188800_01

8. 2-Hydroxybutyrate:NAD+ oxidoreductase (MNXR96_i), EC 1.1.1.27
   H(+) + NADH(2-) + 2-oxobutanoate <=> 2-hydroxybutyrate + NAD(+)  (intracellular)
   Genes: Os02t0105400_01 or Os06t0104900_01

9. Propionyladenylate:CoA propionyltransferase (MNXR5630_i), EC 6.2.1.1, 6.2.1.17
   H(+) + AMP + propionyl-CoA(4-) <=> CoA + propanoyl-AMP(1-)  (intracellular)
   Genes: Os02t0525900_01 or Os04t0404800_01

10. ATP:propanoate adenylyltransferase (MNXR5887_i), EC 2.8.3.1, 6.2.1.1, 6.2.1.17
   H(+) + ATP + propionate <=> diphosphate(3-) + propanoyl-AMP(1-)  (intracellular)
   Genes: Os02t0525900_01 or Os04t0404800_01

11. Propanoyl-CoA:(acceptor) 2,3-oxidoreductase (MNXR59645_i), EC 1.3.8.7, 1.3.99.3
   Electron-transferring flavoprotein + propionyl-CoA(4-) <=> a reduced electron-transfer flavoprotein + acryloyl-CoA(4-)  (intracellular)
   Genes: Os07t0675000_02

12. 3-Hydroxypropionyl-CoA hydro-lyase (MNXR4458_i), EC 4.2.1.116, 4.2.1.17
   H2O + acryloyl-CoA(4-) <=> 3-hydroxypropanoyl-CoA(4-)  (intracellular)
   Genes: Os01t0348600_01 or Os02t0274100_01

13. R03158 (MNXR160_i), EC 3.1.2.4
   H(+) + CoA + 3-hydroxypropanoate <=> 3-hydroxypropanoyl-CoA(4-) + H2O  (intracellular)
   Genes: Os01t0752200_01 or Os10t0552900_01 or Os12t0264500_02

14. Succinate:CoA ligase (ADP-forming) (MNXR4958_i), EC 6.2.1.4, 6.2.1.5
   ADP + phosphate + succinyl-CoA(5-) <=> CoA + succinate(2-) + ATP  (intracellular)
   Genes: Os02t0621700_01 or Os07t0577700_01

15. Succinate:CoA ligase (GDP-forming) (MNXR55927_i), EC 6.2.1.4
   H(+) + CoA + succinate(2-) + GTP <=> GDP(2-) + phosphate + succinyl-CoA(5-)  (intracellular)
   Genes: Os02t0621700_01 or Os07t0577700_01

Genes: Os02t0621700_01, Os07t0577700_01, Os01t0110400_01, Os09t0252100_01, Os07t0188800_01, Os01t0752200_01, Os10t0552900_01, Os12t0264500_02, Os09t0394100_01, Os02t0525900_01, Os04t0404800_01, Os07t0675000_02, Os02t0105400_01, Os06t0104900_01, Os01t0348600_01, Os02t0274100_01